One subsystem of Gut microbiome atlas model msp_1997, a genome-scale metabolic model of unclassified Ruminococcaceae (metagenomic species pangenome msp_1997): 5 reactions.
The model file names no subsystems; reactions are grouped by the subsystem or pathway that their identifiers have in BiGG, VMH, KEGG or MetaCyc, so a group may be only a fragment of its pathway.

1. chorismate:L-glutamine aminotransferase, EC 2.6.1.85
   L-Glutamine + Chorismate -> L-Glutamate + ADC  (cytosol)

2. Tetrahydrofolate:L-glutamate gamma-ligase (ADP-forming), EC 6.3.2.17
   ATP + L-Glutamate + Tetrahydrofolate -> ADP + Phosphate + H+ + THF-L-glutamate  (cytosol)

3. 7,8-dihydropteroate:L-glutamate ligase (ADP-forming), EC 6.3.2.12, 6.3.2.17
   ATP + L-Glutamate + Dihydropteroate -> ADP + Phosphate + H+ + Dihydrofolate  (cytosol)

4. 2-Amino-4-hydroxy-6-hydroxymethyl-7,8-dihydropteridine:4-, EC 2.5.1.15
   ABEE + 6-hydroxymethyl dihydropterin -> H2O + Dihydropteroate  (cytosol)

5. 2-Amino-4-hydroxy-6-hydroxymethyl-7,8-dihydropteridine-, EC 2.5.1.15
   ABEE + 2-Amino-4-hydroxy-6-hydroxymethyl-7-8-dihydropteridinediphosphate -> PPi + Dihydropteroate  (cytosol)

Subsystem: Folate biosynthesis